# Atrazine degradation - Magnetospirillum gryphiswaldense MSR-1
KEGG pathway mgry00791
Organism: Magnetospirillum gryphiswaldense MSR-1 (Prokaryotes > Bacteria > Alphaproteobacteria > Magnetospirillum)
Derived from the reference map by orthology, which does not show that the pathway is active here.
Class: Metabolism > Xenobiotics biodegradation and metabolism

## Reactions
  Urea => CO2. Urea + H2O <=> CO2 + 2 Ammonia (R00131, EC 3.5.1.5). Catalysed by urease subunit alpha: ureC1 (MSR1_02130); urease subunit beta: ureB1 (MSR1_02140); urease subunit gamma: ureA (MSR1_02150).
  Urea => Urea-1-carboxylate. ATP + Urea + HCO3- <=> ADP + Orthophosphate + Urea-1-carboxylate (R00774, EC 6.3.4.6). Catalysed by urea/guanidine carboxylase: accA1_1 (MSR1_01220).
  Urea-1-carboxylate => CO2. Urea-1-carboxylate + H2O <=> 2 CO2 + 2 Ammonia (R00005, EC 3.5.1.54). Catalysed by allophanate hydrolase: atzF (MSR1_01210).
  Urea => HCO3-. Urea + 2 H2O <=> HCO3- + 2 Ammonia (R13420, EC 3.5.1.5). Catalysed by urease subunit alpha: ureC1; urease subunit beta: ureB1; urease subunit gamma: ureA.
  ATP + Guanidine + HCO3- <=> ADP + Orthophosphate + Carboxyguanidine (R13626, EC 6.3.4.26). Catalysed by urea/guanidine carboxylase: accA1_1.
